Pathway: Carbon fixation in photosynthetic organisms - Rhodanobacter thiooxydans
KEGG pathway rth00710
Organism: Rhodanobacter thiooxydans (Prokaryotes > Bacteria > other Gammaproteobacteria > Rhodanobacter)
Projected from a reference pathway through KEGG orthologs, so not all of it need apply to this organism.
Class: Metabolism > Energy metabolism

## CAM (Crassulacean acid metabolism), dark (module M00168, complete in this genome)
(1) Phosphoenolpyruvate + CO2 => Oxaloacetate. Orthophosphate + Oxaloacetate <=> H2O + Phosphoenolpyruvate + CO2 (R00345, EC 4.1.1.31). Catalysed by phosphoenolpyruvate carboxylase: ppc (LRK53_16490).
(2) Oxaloacetate => (S)-Malate. (S)-Malate + NAD+ <=> Oxaloacetate + NADH + H+ (R00342, EC 1.1.1.37). Catalysed by malate dehydrogenase: LRK53_09435.

## Reductive pentose phosphate cycle (Calvin cycle) (module M00165, partly present)
(1) CO2 + D-Ribulose 1,5-bisphosphate => 3-Phospho-D-glycerate. Reaction R00024. No gene is listed for this step.
(2) 3-Phospho-D-glycerate => 3-Phospho-D-glyceroyl phosphate. ATP + 3-Phospho-D-glycerate <=> ADP + 3-Phospho-D-glyceroyl phosphate (R01512, EC 2.7.2.3). Catalysed by phosphoglycerate kinase: LRK53_04285.
(3) 3-Phospho-D-glyceroyl phosphate => D-Glyceraldehyde 3-phosphate. D-Glyceraldehyde 3-phosphate + Orthophosphate + NAD+ <=> 3-Phospho-D-glyceroyl phosphate + NADH + H+ (R01061, EC 1.2.1.12, 1.2.1.59). Catalysed by glyceraldehyde 3-phosphate dehydrogenase (phosphorylating): gap (LRK53_17145); glyceraldehyde-3-phosphate dehydrogenase (NAD(P)+) (phosphorylating): LRK53_00195. Alternatively: D-Glyceraldehyde 3-phosphate + Orthophosphate + NADP+ <=> 3-Phospho-D-glyceroyl phosphate + NADPH + H+ (R01063, EC 1.2.1.59). Catalysed by glyceraldehyde-3-phosphate dehydrogenase (NAD(P)+) (phosphorylating): LRK53_00195.
(4) D-Glyceraldehyde 3-phosphate <=> Glycerone phosphate (R01015, EC 5.3.1.1). Catalysed by triosephosphate isomerase (TIM): tpiA (LRK53_11495).
(5) D-Glyceraldehyde 3-phosphate + Glycerone phosphate => D-Fructose 1,6-bisphosphate. D-Fructose 1,6-bisphosphate <=> Glycerone phosphate + D-Glyceraldehyde 3-phosphate (R01068, EC 4.1.2.13). Catalysed by fructose-bisphosphate aldolase, class I: LRK53_17125.
(6) D-Fructose 1,6-bisphosphate => D-Fructose 6-phosphate. D-Fructose 1,6-bisphosphate + H2O <=> D-Fructose 6-phosphate + Orthophosphate (R00762, EC 3.1.3.11). Catalysed by fructose-1,6-bisphosphatase I: LRK53_00140.
(7) D-Fructose 6-phosphate + D-Glyceraldehyde 3-phosphate <=> D-Erythrose 4-phosphate + D-Xylulose 5-phosphate (R01067, EC 2.2.1.1). Catalysed by transketolase: tkt (LRK53_17110), tkt (LRK53_18090).
(8) D-Erythrose 4-phosphate + Glycerone phosphate => Sedoheptulose 1,7-bisphosphate. Sedoheptulose 1,7-bisphosphate <=> Glycerone phosphate + D-Erythrose 4-phosphate (R01829, EC 4.1.2.13). Catalysed by fructose-bisphosphate aldolase, class I: LRK53_17125.
(9) From the product of step 7: D-Erythrose 4-phosphate + D-Fructose 6-phosphate => Sedoheptulose 7-phosphate + D-Glyceraldehyde 3-phosphate. Sedoheptulose 7-phosphate + D-Glyceraldehyde 3-phosphate <=> D-Erythrose 4-phosphate + D-Fructose 6-phosphate (R08575, EC 2.2.1.2). Catalysed by transaldolase: tal (LRK53_18075).
(10) From the product of step 8: Sedoheptulose 1,7-bisphosphate => Sedoheptulose 7-phosphate. Reaction R01845. No gene is listed for this step.
(11) Sedoheptulose 7-phosphate + D-Glyceraldehyde 3-phosphate <=> D-Ribose 5-phosphate + D-Xylulose 5-phosphate (R01641, EC 2.2.1.1). Catalysed by transketolase: tkt.
(12) D-Ribose 5-phosphate <=> D-Ribulose 5-phosphate (R01056, EC 5.3.1.6). Catalysed by ribose 5-phosphate isomerase A: rpiA (LRK53_16900).
(13) From the product of step 11: D-Xylulose 5-phosphate => D-Ribulose 5-phosphate. D-Ribulose 5-phosphate <=> D-Xylulose 5-phosphate (R01529, EC 5.1.3.1). Catalysed by ribulose-phosphate 3-epimerase: rpe (LRK53_17105).
(14) D-Ribulose 5-phosphate => D-Ribulose 1,5-bisphosphate. Reaction R01523. No gene is listed for this step.

## Further reactions
- (S)-Malate <=> Pyruvate + CO2. (S)-Malate + NADP+ <=> Pyruvate + CO2 + NADPH + H+ (R00216, EC 1.1.1.40). Catalysed by malate dehydrogenase (oxaloacetate-decarboxylating)(NADP+): LRK53_04070.

## Modules complete in this genome
- CAM (Crassulacean acid metabolism), dark (M00168)
